A KEGG organism pathway
Organism: Actinidia eriantha (wild kiwifruit) (Eukaryotes > Plants > Eudicots > Actinidiaceae)
Derived from the reference map by orthology, which does not show that the pathway is active here.

Reactions
* Formamide => Ammonia. Formamide + H2O <=> Formate + Ammonia (R00524, EC 3.5.1.49). Catalysed by formamidase: 130777381.
* Hydrogen cyanide + L-Cysteine => 3-Cyano-L-alanine. L-Cysteine + Hydrogen cyanide <=> Hydrogen sulfide + 3-Cyano-L-alanine (R03524, EC 4.4.1.9). Catalysed by L-3-cyanoalanine synthase/ cysteine synthase: CYSC1 (130753532).
* 3-Cyano-L-alanine => L-Aspartate. 3-Cyano-L-alanine + 2 H2O <=> L-Aspartate + Ammonia (R00486, EC 3.5.5.4). Catalysed by beta-cyano-L-alanine hydratase/nitrilase: 130762686.
* L-Asparagine => L-Aspartate. L-Asparagine + H2O <=> L-Aspartate + Ammonia (R00485, EC 3.5.1.1). Catalysed by L-asparaginase / beta-aspartyl-peptidase: 130757812, ASPGA1 (130767212), 130767244, 130776724.
* 3-Cyano-L-alanine => L-Asparagine. L-Asparagine <=> 3-Cyano-L-alanine + H2O (R01267, EC 3.5.5.4, 4.2.1.65). Catalysed by beta-cyano-L-alanine hydratase/nitrilase: 130762686.
* 3-Cyano-L-alanine => gamma-Glutamyl-beta-cyanoalanine. 3-Cyano-L-alanine + L-Glutamate <=> gamma-Glutamyl-beta-cyanoalanine + H2O (R03970, EC 2.3.2.2). Catalysed by gamma-glutamyltranspeptidase / glutathione hydrolase / leukotriene-C4 hydrolase: 130757299, 130789383.
* 3-Aminopropiononitrile => gamma-Glutamyl-beta-aminopropiononitrile. 3-Aminopropiononitrile + L-Glutamate <=> gamma-Glutamyl-beta-aminopropiononitrile + H2O (R03971, EC 2.3.2.2). Catalysed by gamma-glutamyltranspeptidase / glutathione hydrolase / leukotriene-C4 hydrolase: 130757299, 130789383.
* Dhurrin => (S)-4-Hydroxymandelonitrile. Dhurrin + H2O <=> (S)-4-Hydroxymandelonitrile + beta-D-Glucose (R10035, EC 3.2.1.21). Catalysed by beta-glucosidase: BGLU41 (130755207), BGLU42 (130759796), 130762596, 130762597, 130768530, 130770402, 130770748, 130771081, 130773074, 130779221, 130783511, 130783512, 130783513, 130784000, 130791995; beta-glucosidase: 130757098, 130757146, 130762769, 130770578, 130773519, 130782029, 130789247, 130795567; beta-glucosidase: 130751122, 130759604, 130778905, 130796074.
* Glycine <=> L-Serine. 5,10-Methylenetetrahydrofolate + Glycine + H2O <=> Tetrahydrofolate + L-Serine (R00945, EC 2.1.2.1). Catalysed by glycine hydroxymethyltransferase: 130755645, 130756195, 130765017, 130766197, 130768711, 130778268, 130779715, 130783889, 130785390, 130786678, 130788406.
* Mandelonitrile => Hydrogen cyanide. Mandelonitrile <=> Hydrogen cyanide + Benzaldehyde (R01767, EC 4.1.2.10). Catalysed by (R)-mandelonitrile lyase: 130796241.
* Prunasin => Mandelonitrile. Prunasin + H2O <=> Mandelonitrile + D-Glucose (R02558, EC 3.2.1.21). Catalysed by beta-glucosidase: BGLU41, BGLU42, 130762596, 130762597, 130768530, 130770402, 130770748, 130771081, 130773074, 130779221, 130783511, 130783512, 130783513, 130784000, 130791995; beta-glucosidase: 130757098, 130757146, 130762769, 130770578, 130773519, 130782029, 130789247, 130795567; beta-glucosidase: 130751122, 130759604, 130778905, 130796074.
* Amygdalin => Prunasin. Prunasin + D-Glucose <=> Amygdalin + H2O (R02985, EC 3.2.1.21). Catalysed by beta-glucosidase: BGLU41, BGLU42, 130762596, 130762597, 130768530, 130770402, 130770748, 130771081, 130773074, 130779221, 130783511, 130783512, 130783513, 130784000, 130791995; beta-glucosidase: 130757098, 130757146, 130762769, 130770578, 130773519, 130782029, 130789247, 130795567; beta-glucosidase: 130751122, 130759604, 130778905, 130796074.
* Lotaustralin => (2R)-2-Hydroxy-2-methylbutanenitrile. Lotaustralin + H2O <=> (2R)-2-Hydroxy-2-methylbutanenitrile + beta-D-Glucose (R10039, EC 3.2.1.21). Catalysed by beta-glucosidase: BGLU41, BGLU42, 130762596, 130762597, 130768530, 130770402, 130770748, 130771081, 130773074, 130779221, 130783511, 130783512, 130783513, 130784000, 130791995; beta-glucosidase: 130757098, 130757146, 130762769, 130770578, 130773519, 130782029, 130789247, 130795567; beta-glucosidase: 130751122, 130759604, 130778905, 130796074.
* Linamarin => Acetone cyanohydrin. Linamarin + H2O <=> Acetone cyanohydrin + beta-D-Glucose (R10040, EC 3.2.1.21). Catalysed by beta-glucosidase: BGLU41, BGLU42, 130762596, 130762597, 130768530, 130770402, 130770748, 130771081, 130773074, 130779221, 130783511, 130783512, 130783513, 130784000, 130791995; beta-glucosidase: 130757098, 130757146, 130762769, 130770578, 130773519, 130782029, 130789247, 130795567; beta-glucosidase: 130751122, 130759604, 130778905, 130796074.

This pathway is Cyanoamino acid metabolism - Actinidia eriantha (wild kiwifruit).
KEGG pathway aew00460
Class: Metabolism > Metabolism of other amino acids
